Path2Models BMID000000142164: Peptidoglycan biosynthesis
Organism: Sphingomonas sp. MM-1
14 reactions and 10 genes.
The model assigns no subsystems; reactions are grouped by the KEGG pathway of their KEGG reaction, so a group may be only a fragment of its pathway. Arrows are two-way because the pipeline did not curate directions.

reaction | equation | compartment | EC | gene rule | PMID
MNXR5251_i: UDP-N-acetylmuramoyl-L-alanyl-D-glutamyl-meso-2,6-diaminoheptanedioate:D-alanyl-D-alanine ligase(ADP-forming) | H(+) + UDP-N-acetylmuramoyl-L-alanyl-D-glutamyl-6-carboxy-L-lysyl-D-alanyl-D-alanine + ADP + phosphate <=> UDP-N-acetylmuramoyl-L-alanyl-D-gamma-glutamyl-meso-2,6-diaminoheptanedioate(4-) + ATP + D-alanyl-D-alanine | intracellular | 6.3.2.10, 6.3.2.15 | G432_05570 | -
MNXR614_i: D-alanine:D-alanine ligase (ADP-forming) | H(+) + D-alanyl-D-alanine + ADP + phosphate <=> 2 D-alanine zwitterion + ATP | intracellular | 6.3.2.4 | G432_05530 | -
MNXR56012_i: UDP-N-acetylmuramoyl-L-alanyl-D-glutamyl-L-lysine:alanyl-D-alanine ligase (ADP-forming) | H(+) + ADP + UDP-N-acetyl-alpha-D-muramoyl-L-alanyl-gamma-D-glutamyl-L-lysyl-D-alanyl-D-alanine + phosphate <=> ATP + D-alanyl-D-alanine + UDP-N-acetylmuramoyl-L-alanyl-D-gamma-glutamyl-L-lysine(3-) | intracellular | 6.3.2.10 | G432_05570 | -
MNXR5186_i: UDP-N-acetylmuramoyl-L-alanyl-D-glutamate:(L)-meso-2,6-diaminoheptanedioate gamma-ligase (ADP-forming) | H(+) + UDP-N-acetylmuramoyl-L-alanyl-D-gamma-glutamyl-meso-2,6-diaminoheptanedioate(4-) + ADP + phosphate <=> ATP + meso-2,6-diaminopimelic acid dizwitterion + UDP-N-acetylmuramoyl-L-alanyl-D-glutamate(4-) | intracellular | 6.3.2.13 | G432_05575 | -
MNXR5205_i: UDP-N-acetylmuramoyl-L-alanine:D-glutamate ligase(ADP-forming) | H(+) + ADP + phosphate + UDP-N-acetylmuramoyl-L-alanyl-D-glutamate(4-) <=> UDP-N-acetylmuramoyl-L-alaninate(3-) + ATP + D-glutamate | intracellular | 6.3.2.9 | G432_05560 | -
MNXR55986_i: UDP-N-acetylmuramate:L-alanine ligase (ADP-forming) | H(+) + UDP-N-acetylmuramoyl-L-alaninate(3-) + ADP + phosphate <=> ATP + L-alanine zwitterion + UDP-N-acetyl-alpha-D-muramate | intracellular | 6.3.2.8 | G432_05545 | -
MNXR56251_i: UDP-N-acetylmuramate:NADP+ oxidoreductase | H(+) + NADH(2-) + UDP-N-acetyl-3-O-(1-carboxylatovinyl)-alpha-D-glucosamine <=> UDP-N-acetyl-alpha-D-muramate + NAD(+) | intracellular | 1.1.1.158 | G432_05535 | -
MNXR55988_i: UDP-N-acetylmuramate:NADP+ oxidoreductase | H(+) + UDP-N-acetyl-3-O-(1-carboxylatovinyl)-alpha-D-glucosamine + NADPH <=> NADP(+) + UDP-N-acetyl-alpha-D-muramate | intracellular | 1.1.1.158 | G432_05535 | -
MNXR56541_i: undecaprenyl-diphosphate phosphohydrolase | H2O + Undecaprenyl diphosphate <=> H(+) + ditrans,octacis-undecaprenyl phosphate + phosphate | intracellular | 3.6.1.27 | G432_12995 | -
MNXR59903_i: UDPMurAc(oyl-L-Ala-D-gamma-Glu-L-Lys-D-Ala-D-Ala):undecaprenyl-phosphate phospho-N-acetylmuramoyl-pentapeptide-transferase | undecaprenyldiphosphonato-N-acetylmuramoyl-L-alanyl-D-gamma-glutamyl-L-lysyl-D-alanyl-D-alanine + UMP(2-) <=> UDP-N-acetyl-alpha-D-muramoyl-L-alanyl-gamma-D-glutamyl-L-lysyl-D-alanyl-D-alanine + ditrans,octacis-undecaprenyl phosphate | intracellular | 2.7.8.13 | G432_05565 | -
MNXR36199_i: UDP-N-acetylmuramoyl-L-alanyl-gamma-D-glutamyl-meso-2,6-diaminopimeloyl-D-alanyl-D-alanine:undecaprenyl-phosphate phospho-N-acetylmuramoyl-pentapeptide-transferase | UDP-N-acetylmuramoyl-L-alanyl-D-glutamyl-6-carboxy-L-lysyl-D-alanyl-D-alanine + ditrans,octacis-undecaprenyl phosphate <=> N-acetylmuramoyl-L-alanyl-D-glutamyl-meso-2,6-diaminopimelyl-D-alanyl-D-alanine-diphosphoundecaprenol + UMP(2-) | intracellular | 2.7.8.13 | G432_05565 | -
MNXR55985_i: UDP-N-acetyl-D-glucosamine:undecaprenyl-diphospho-N-acetylmuramoyl-L-alanyl-gamma-D-glutamyl-meso-2,6-diaminopimeloyl-D-alanyl-D-alanine 4-beta-N-acetylglucosaminlytransferase | H(+) + N-acetylmuramoyl-L-alanyl-D-glutamyl-meso-2,6-diaminopimelyl-D-alanyl-D-alanine-diphosphoundecaprenyl-N-acetylglucosamine + UDP <=> N-acetylmuramoyl-L-alanyl-D-glutamyl-meso-2,6-diaminopimelyl-D-alanyl-D-alanine-diphosphoundecaprenol + UDP-N-acetyl-alpha-D-glucosamine(2-) | intracellular | 2.4.1.227 | G432_05550 | -
MNXR55980_i: Phosphoenolpyruvate:UDP-N-acetyl-D-glucosamine 1-carboxyvinyl-transferase | UDP-N-acetyl-alpha-D-glucosamine(2-) + phosphoenolpyruvate <=> UDP-N-acetyl-3-O-(1-carboxylatovinyl)-alpha-D-glucosamine + phosphate | intracellular | 2.5.1.7 | G432_11435 | -
MNXR55984_i: UDP-N-acetyl-D-glucosamine:N-acetyl-alpha-D-muramyl(oyl-L-Ala-gamma-D-Glu-L-Lys-D-Ala-D-Ala)-diphosphoundecaprenol 4-beta-N-acetylglucosaminlytransferase | H(+) + undecaprenyldiphosphonato-N-acetyl-(N-acetylglucosaminyl)muramoyl-L-alanyl-gamma-D-glutamyl-L-lysyl-D-alanyl-D-alanine + UDP <=> undecaprenyldiphosphonato-N-acetylmuramoyl-L-alanyl-D-gamma-glutamyl-L-lysyl-D-alanyl-D-alanine + UDP-N-acetyl-alpha-D-glucosamine(2-) | intracellular | 2.4.1.227 | G432_05550 | -